Prephenate biosynthesis in Thiopseudomonas denitrificans

Class: Metabolic intermediate biosynthesis. Proteins placed by automatic annotation (unreviewed entries).

Sub-pathway: prephenate from chorismate
Step 1 of 1: chorismate mutase (EC 5.4.99.5); prephenate dehydratase (EC 4.2.1.51). Genes: DFQ45_101103 (A0A4R6U208)
  chorismate = prephenate [RHEA:13897]
  prephenate + H(+) = 3-phenylpyruvate + CO2 + H2O [RHEA:21648]
